16bestgem Heterosigma akashiwo: Reactions with no subsystem (part 3 of 11)
Organism: Heterosigma akashiwo
994 reactions and 2934 genes.

126. Squalene synthase
   2 (2E,6E)-farnesyl diphosphate + NAD(P)H + H+ => squalene + 2 diphosphate + NAD(P)+  (cytosol)
   Genes: (H_akashiwo_Contig276_22_1 and H_akashiwo_Contig312_2_1) or (H_akashiwo_Contig26_66_1)

127. RXN-14245
   (6R)-L-erythro-6,7-dihydrobiopterin + NAD(P)H + H+ => (6R)-L-erythro-5,6,7,8-tetrahydrobiopterin + NAD(P)+  (cytosol)
   Genes: H_akashiwo_Contig247_17_1

128. RXN-18345
   biliverdin-IX β + NAD(P)H + H+ => bilirubin-IX β + NAD(P)+  (cytosol)
   Genes: H_akashiwo_Contig3_72_2 and H_akashiwo_Contig3_71_1

129. NAD(P)H dehydrogenase (quinone)
   a quinone + NAD(P)H + H+ => a quinol + NAD(P)+  (cytosol)
   Genes: (H_akashiwo_Contig1905_3_1) or (H_akashiwo_Contig547_21_2)

130. RXN66-546
   (3R,5S)-3-hydroxy-1-pyrroline-5-carboxylate + 2 H+ + NAD(P)H => trans-4-hydroxy-L-proline + NAD(P)+  (cytosol)
   Genes: (H_akashiwo_Contig1959_7_1) or (H_akashiwo_Contig5_133_1)

131. citrate synthase
   glycolyl-CoA + H2O + oxaloacetate => 1,2-dihydroxypropane-1,2,3-tricarboxylate + CoA + H+  (cytosol)
   Genes: H_akashiwo_Contig3581_9_1

132. RXN-18092
   glutathione + glycyl-glycine => L-cysteinylglycine + γ-L-glutamyl-glycylglycine  (cytosol)
   Genes: H_akashiwo_Contig80_20_1

133. RXN-18402
   2-(glutathion-S-yl)-hydroquinone + glutathione => hydroquinone + glutathione disulfide  (cytosol)
   Genes: (H_akashiwo_Contig148_19_1 and H_akashiwo_Contig711_2_1 and H_akashiwo_Contig148_20_2) or (H_akashiwo_Contig148_18_1)

134. RXN-19611
   glutathione + 2,2-dichloroacetate => S-(2-chlorocarboxymethyl)-glutathione + chloride + H+  (cytosol)
   Genes: (H_akashiwo_Contig270_5_1) or (H_akashiwo_Contig926_6_1) or (H_akashiwo_Contig43_31_1) or (H_akashiwo_Contig450_16_1 and H_akashiwo_Contig505_5_1) or (H_akashiwo_Contig1053_1_2) or (H_akashiwo_Contig408_4_1) or (H_akashiwo_Contig469_9_1) or (H_akashiwo_Contig6_112_1) or (H_akashiwo_Contig2657_3_1) or (H_akashiwo_Contig587_7_1 and H_akashiwo_Contig39_25_1 and H_akashiwo_Contig794_2_1) or (H_akashiwo_Contig468_11_1) or (H_akashiwo_Contig1183_3_1) or (H_akashiwo_Contig66_27_1) or (H_akashiwo_Contig450_16_1 and H_akashiwo_Contig58_14_1 and H_akashiwo_Contig505_5_1 and H_akashiwo_Contig9_84_1) or (H_akashiwo_Contig41_4_1 and H_akashiwo_Contig1172_1_1) or (H_akashiwo_Contig1228_2_1) or (H_akashiwo_Contig344_3_1 and H_akashiwo_Contig334_15_1) or (H_akashiwo_Contig13_99_1) or (H_akashiwo_Contig1155_8_1) or (H_akashiwo_Contig27_52_1) or (H_akashiwo_Contig520_12_1 and H_akashiwo_Contig2657_3_1) or (H_akashiwo_Contig148_19_1 and H_akashiwo_Contig711_2_1 and H_akashiwo_Contig148_20_2) or (H_akashiwo_Contig95_22_1 and H_akashiwo_Contig95_22_6) or (H_akashiwo_Contig977_1_1) or (H_akashiwo_Contig58_14_1 and H_akashiwo_Contig9_84_1) or (H_akashiwo_Contig3445_1_1 and H_akashiwo_Contig43_31_1 and H_akashiwo_Contig1228_2_1 and H_akashiwo_Contig3356_1_1) or (H_akashiwo_Contig687_4_1 and H_akashiwo_Contig57_29_3) or (H_akashiwo_Contig3445_1_1 and H_akashiwo_Contig1228_2_1 and H_akashiwo_Contig3356_1_1) or (H_akashiwo_Contig382_6_1 and H_akashiwo_Contig687_4_1 and H_akashiwo_Contig57_29_3 and H_akashiwo_Contig589_11_1) or (H_akashiwo_Contig1911_1_1) or (H_akashiwo_Contig116_14_1)

135. chloride transmembrane transporter
   chloride [cytosol] + H2O [cytosol] + ATP [cytosol] => chloride [extracellular] + phosphate [cytosol] + H+ [cytosol] + ADP [cytosol]
   Genes: (H_akashiwo_Contig142_8_1) or (H_akashiwo_Contig1945_2_1) or (H_akashiwo_Contig783_11_1) or (H_akashiwo_Contig342_6_1 and H_akashiwo_Contig610_1_1) or (H_akashiwo_Contig478_6_1) or (H_akashiwo_Contig151_3_1) or (H_akashiwo_Contig6_112_1) or (H_akashiwo_Contig25_73_1) or (H_akashiwo_Contig151_3_1 and H_akashiwo_Contig142_8_1) or (H_akashiwo_Contig1282_3_1) or (H_akashiwo_Contig2504_2_1 and H_akashiwo_Contig923_7_1 and H_akashiwo_Contig961_7_1) or (H_akashiwo_Contig923_8_1) or (H_akashiwo_Contig1195_9_1) or (H_akashiwo_Contig247_12_1)

136. intracellularly ATP-gated chloride channel
   chloride [cytosol] + ATP [cytosol] + H2O [cytosol] <=> chloride [extracellular] + ADP [cytosol] + phosphate [cytosol] + H+ [cytosol]
   Genes: (H_akashiwo_Contig2504_2_1 and H_akashiwo_Contig923_7_1 and H_akashiwo_Contig961_7_1) or (H_akashiwo_Contig923_8_1) or (H_akashiwo_Contig247_12_1)

137. RXN-19612
   S-(2-chlorocarboxymethyl)-glutathione + H2O => chloride + glyoxylate + glutathione + H+  (cytosol)

138. protein-disulfide reductase (glutathione)
   2 glutathione + S-sulfo-L-cysteine => glutathione disulfide + L-cysteine + sulfite + H+  (cytosol)
   Genes: (H_akashiwo_Contig1752_2_1) or (H_akashiwo_Contig1626_5_1) or (H_akashiwo_Contig718_4_1)

139. RXN-8315
   H+ + sulfite <=> hydrogensulfite  (cytosol)

140. RXN-20693
   2 glutathione + an organic hydroperoxide => glutathione disulfide + H2O + an alcohol  (cytosol)
   Genes: (H_akashiwo_Contig1020_2_1) or (H_akashiwo_Contig28_31_1) or (H_akashiwo_Contig2218_6_1 and H_akashiwo_Contig2449_2_1) or (H_akashiwo_Contig362_11_1) or (H_akashiwo_Contig23_76_1) or (H_akashiwo_Contig2810_2_1 and H_akashiwo_Contig196_25_2 and H_akashiwo_Contig1335_1_2) or (H_akashiwo_Contig1_82_1) or (H_akashiwo_Contig23_76_1 and H_akashiwo_Contig2810_2_1 and H_akashiwo_Contig196_25_2 and H_akashiwo_Contig1335_1_2) or (H_akashiwo_Contig1790_6_2)

141. RXN0-7010
   glutathione + 6-(glutathion-S-yl)-2-methylhydroquinone => toluquinol + glutathione disulfide  (cytosol)
   Genes: (H_akashiwo_Contig148_19_1 and H_akashiwo_Contig711_2_1 and H_akashiwo_Contig148_20_2) or (H_akashiwo_Contig148_18_1)

142. rxn03702
   2,3,5,6-tetrachlorohydroquinone + 2 glutathione => 2,3,6-trichlorohydroquinone + chloride + glutathione disulfide  (cytosol)
   Genes: H_akashiwo_Contig148_19_1 and H_akashiwo_Contig711_2_1 and H_akashiwo_Contig148_20_2

143. rxn03703
   2,3,6-trichlorohydroquinone + 2 glutathione => 2,6-dichlorohydroquinone + chloride + glutathione disulfide + H+  (cytosol)
   Genes: H_akashiwo_Contig148_19_1 and H_akashiwo_Contig711_2_1 and H_akashiwo_Contig148_20_2

144. tRNA (guanosine-2'-O-)-methyltransferase
   S-adenosyl-L-methionine + a guanosine18 in tRNA => S-adenosyl-L-homocysteine + a 2'-O-methylguanosine18 in tRNA + H+  (cytosol)
   Genes: (H_akashiwo_Contig139_6_1 and H_akashiwo_Contig358_5_1) or (H_akashiwo_Contig25_39_1)

145. mRNA (2'-O-methyladenosine-N6-)-methyltransferase
   S-adenosyl-L-methionine + a 5'-(N7-methyl 5'-triphosphoguanosine)-(2'-O-methyladenosine)-[mRNA] => a 5'-(N7-methyl 5'-triphosphoguanosine)-(N6,2'-O-dimethyladenosine)-[mRNA] + S-adenosyl-L-homocysteine + H+  (cytosol)
   Genes: (H_akashiwo_Contig262_9_1) or (H_akashiwo_Contig255_17_1) or (H_akashiwo_Contig255_16_1) or (H_akashiwo_Contig2_133_1) or (H_akashiwo_Contig285_6_1)

146. protein-L-isoaspartate (D-aspartate) O-methyltransferase
   S-adenosyl-L-methionine + a [protein]-L-β-isoaspartate => S-adenosyl-L-homocysteine + a protein L-β-isoaspartate α-methyl ester  (cytosol)
   Genes: (H_akashiwo_Contig1913_3_1) or (H_akashiwo_Contig231_20_1 and H_akashiwo_Contig1189_2_1 and H_akashiwo_Contig8_20_1 and H_akashiwo_Contig3298_5_1) or (H_akashiwo_Contig81_7_1) or (H_akashiwo_Contig3298_6_1 and H_akashiwo_Contig613_1_1) or (H_akashiwo_Contig231_20_1 and H_akashiwo_Contig8_20_1 and H_akashiwo_Contig3298_5_1)

147. Tetradecanoyl-CoA:glycylpeptide N-tetradecanoyltransferase
   myristoyl-CoA + an N-terminal glycyl-[protein] => an N-terminal N-myristoyl-glycyl-[protein] + CoA + H+  (cytosol)
   Genes: H_akashiwo_Contig3197_7_1

148. 2.4.1.198-RXN
   UDP-N-acetyl-α-D-glucosamine + a 1-phosphatidyl-1D-myo-inositol => a 6-(N-acetyl-α-D-glucosaminyl)-1-phosphatidyl-1D-myo-inositol + UDP + H+  (cytosol)
   Genes: H_akashiwo_Contig3_178_1

149. endo-xyloglucan transferase
   a donor xyloglucan + an acceptor xyloglucan <=> a donor Xyloglucan with cleaved xyloglucanyl segment + an acceptor xyloglucan with xyloglucanyl segment  (cytosol)
   Genes: H_akashiwo_Contig38_17_2

150. Skp1-HyPro GlcNAc-transferase
   UDP-N-acetyl-α-D-glucosamine + a [protein]-trans-4-hydroxy-L-proline => a protein-O-(N-acetyl-D-glucosaminyl)-trans-4-hydroxy-L-proline + UDP + H+  (cytosol)
   Genes: (H_akashiwo_Contig1128_2_1) or (H_akashiwo_Contig1_181_1) or (H_akashiwo_Contig78_3_1) or (H_akashiwo_Contig181_21_1) or (H_akashiwo_Contig709_10_1 and H_akashiwo_Contig1128_2_1)

151. 2-hydroxyacylsphingosine 1-beta-galactosyltransferase
   UDP-α-D-galactose + a 2-(2-hydroxyacyl)sphingosine => a 1-(β-D-galactosyl)-2-(2-hydroxyacyl)sphingosine + H+ + UDP  (cytosol)
   Genes: H_akashiwo_Contig1343_1_1 and H_akashiwo_Contig855_19_1

152. N-acetylglucosaminyltransferase I
   UDP-N-acetyl-α-D-glucosamine + a [protein]-L-asparagine <=> a [protein]-N4-(N-acetyl-β-D-glucosaminyl)-L-asparagine + UDP + H+  (cytosol)
   Genes: (H_akashiwo_Contig2_237_1) or (H_akashiwo_Contig1381_8_1) or (H_akashiwo_Contig418_3_1 and H_akashiwo_Contig589_1_1) or (H_akashiwo_Contig810_7_1) or (H_akashiwo_Contig2674_1_3)

153. Jack-bean glycopeptidase
   a [protein]-N4-(N-acetyl-β-D-glucosaminyl)-L-asparagine + H2O => N-acetyl-β-glucosaminylamine + a [protein]-L-aspartate + H+  (cytosol)
   Genes: H_akashiwo_Contig198_25_1 and H_akashiwo_Contig198_24_1

154. [eIF5A-precursor]-lysine:spermidine 4-aminobutyltransferase (propane-1,3-diamine-forming)
   spermidine + an [eIF5A-precursor]-lysine => an [eIF5A-precursor]-deoxyhypusine + propane-1,3-diamine + H+  (cytosol)
   Genes: H_akashiwo_Contig1822_9_1

155. RXN-19536
   acetyl-CoA + propane-1,3-diamine => N-(3-aminopropyl)acetamide + CoA + H+  (cytosol)
   Genes: H_akashiwo_Contig2067_6_1

156. 2.7.11.10-RXN
   ATP + an IκB protein <=> ADP + a phosphorylated IκB protein  (cytosol)
   Genes: (H_akashiwo_Contig331_2_1) or (H_akashiwo_Contig64_32_1) or (H_akashiwo_Contig399_9_1)

157. ATP:rhodopsin phosphotransferase
   a rhodopsin + ATP <=> a phosphorhodopsin + ADP  (cytosol)
   Genes: H_akashiwo_Contig84_10_1

158. ADRBK1
   ATP + a β-adrenergic receptor <=> ADP + a phosphorylated β-adrenergic receptor  (cytosol)
   Genes: (H_akashiwo_Contig489_7_1 and H_akashiwo_Contig847_3_1) or (H_akashiwo_Contig84_10_1) or (H_akashiwo_Contig2573_1_1) or (H_akashiwo_Contig3147_4_1) or (H_akashiwo_Contig84_11_1)

159. G protein-coupled receptor kinase
   ATP + a G protein-coupled receptor <=> ADP + a phosphorylated G protein-coupled receptor  (cytosol)
   Genes: (H_akashiwo_Contig84_10_1) or (H_akashiwo_Contig870_2_1)

160. ATP:myosin-light-chain O-phosphotransferase
   ATP + a [myosin light-chain] L-serine <=> a [myosin light-chain] L-serine phosphate + ADP + H+  (cytosol)
   Genes: (H_akashiwo_Contig116_2_1) or (H_akashiwo_Contig848_1_1 and H_akashiwo_Contig568_20_1) or (H_akashiwo_Contig671_12_1)

161. ATP:phosphorylase-b phosphotransferase
   a phosphorylase b + 2 ATP <=> a phosphorylase a + 2 ADP  (cytosol)
   Genes: (H_akashiwo_Contig417_10_1) or (H_akashiwo_Contig23_19_1)

162. ATP:[elongation factor 2] phosphotransferase
   ATP + elongation factor 2 <=> ADP + phosphorylated elongation-factor 2  (cytosol)
   Genes: (H_akashiwo_Contig320_1_1) or (H_akashiwo_Contig994_2_1 and H_akashiwo_Contig994_3_1)

163. 2.7.11.13-RXN
   ATP + a protein containing an (L-serine/L-threonine)-L-proline motif => a protein containing a phosphorylated (L-serine/L-threonine)-L-proline motif + H+ + ADP  (cytosol)
   Genes: (H_akashiwo_Contig907_13_1 and H_akashiwo_Contig229_1_1 and H_akashiwo_Contig1424_7_1) or (H_akashiwo_Contig82_21_3) or (H_akashiwo_Contig973_3_1 and H_akashiwo_Contig1246_3_1) or (H_akashiwo_Contig290_1_1) or (H_akashiwo_Contig1246_2_1 and H_akashiwo_Contig548_6_1) or (H_akashiwo_Contig1218_12_1) or (H_akashiwo_Contig33_42_1) or (H_akashiwo_Contig128_14_1) or (H_akashiwo_Contig88_9_1) or (H_akashiwo_Contig3207_6_1) or (H_akashiwo_Contig64_32_1) or (H_akashiwo_Contig399_9_1) or (H_akashiwo_Contig206_2_1) or (H_akashiwo_Contig35_43_1) or (H_akashiwo_Contig331_2_1)

164. 2.7.11.25-RXN
   ATP + a [MAP kinase kinase]-(L-serine/L-threonine) => ADP + a [MAP kinase kinase] (L-serine/L-threonine) phosphate + H+  (cytosol)
   Genes: (H_akashiwo_Contig1_61_1 and H_akashiwo_Contig1009_3_1) or (H_akashiwo_Contig3492_1_1) or (H_akashiwo_Contig64_32_1) or (H_akashiwo_Contig1_61_1) or (H_akashiwo_Contig199_7_1) or (H_akashiwo_Contig399_9_1) or (H_akashiwo_Contig331_2_1) or (H_akashiwo_Contig3032_1_1) or (H_akashiwo_Contig373_10_1) or (H_akashiwo_Contig53_24_1 and H_akashiwo_Contig373_10_1)

165. 2.7.11.30-RXN
   ATP + a [receptor protein] Ser/Thr => ADP + a [receptor protein] (L-serine/L-threonine) phosphate + H+  (cytosol)
   Genes: (H_akashiwo_Contig921_2_1) or (H_akashiwo_Contig64_32_1) or (H_akashiwo_Contig399_9_1) or (H_akashiwo_Contig331_2_1)

166. myosin heavy chain kinase
   a myosin heavy chain + ATP <=> a myosin-heavy chain-phosphate + ADP  (cytosol)
   Genes: (H_akashiwo_Contig679_2_1 and H_akashiwo_Contig747_15_1 and H_akashiwo_Contig710_20_1 and H_akashiwo_Contig3613_2_1) or (H_akashiwo_Contig51_9_1) or (H_akashiwo_Contig1773_16_1) or (H_akashiwo_Contig320_1_1)

167. 2.7.11.8-RXN
   Fas-activated serine/threonine protein + ATP <=> Fas-activated serine/threonine phosphoprotein + ADP  (cytosol)
   Genes: (H_akashiwo_Contig331_2_1) or (H_akashiwo_Contig64_32_1) or (H_akashiwo_Contig399_9_1)

168. 2.7.11.9-RXN
   Goodpasture antigen-binding protein + ATP <=> Goodpasture antigen-binding phosphoprotein + ADP  (cytosol)
   Genes: (H_akashiwo_Contig331_2_1) or (H_akashiwo_Contig64_32_1) or (H_akashiwo_Contig399_9_1)

169. 2.7.11.13-RXN
   ATP + a [protein]-L-serine => ADP + a [protein]-O-phospho-L-serine + H+  (cytosol)
   Genes: (H_akashiwo_Contig2_53_1) or (H_akashiwo_Contig35_11_1) or (H_akashiwo_Contig870_2_1) or (H_akashiwo_Contig250_25_1 and H_akashiwo_Contig343_17_1) or (H_akashiwo_Contig1_196_1) or (H_akashiwo_Contig745_5_1) or (H_akashiwo_Contig216_4_1 and H_akashiwo_Contig401_5_1 and H_akashiwo_Contig1508_1_1) or (H_akashiwo_Contig121_4_1) or (H_akashiwo_Contig921_2_1) or (H_akashiwo_Contig3519_2_1) or (H_akashiwo_Contig64_32_1) or (H_akashiwo_Contig374_3_1) or (H_akashiwo_Contig489_7_1 and H_akashiwo_Contig847_3_1) or (H_akashiwo_Contig1773_18_1 and H_akashiwo_Contig2965_2_1 and H_akashiwo_Contig1093_3_1 and H_akashiwo_Contig3581_6_1 and H_akashiwo_Contig1234_5_1) or (H_akashiwo_Contig11_82_1 and H_akashiwo_Contig49_51_1 and H_akashiwo_Contig12_42_1 and H_akashiwo_Contig2286_3_1 and H_akashiwo_Contig942_1_1 and H_akashiwo_Contig309_4_1 and H_akashiwo_Contig942_2_1 and H_akashiwo_Contig435_19_1 and H_akashiwo_Contig424_7_1 and H_akashiwo_Contig27_28_1 and H_akashiwo_Contig4_26_1 and H_akashiwo_Contig1109_6_1 and H_akashiwo_Contig1405_3_1 and H_akashiwo_Contig2_37_1 and H_akashiwo_Contig178_12_1) or (H_akashiwo_Contig15_48_1) or (H_akashiwo_Contig1_186_1) or (H_akashiwo_Contig331_2_1) or (H_akashiwo_Contig2_54_1) or (H_akashiwo_Contig2966_1_1 and H_akashiwo_Contig3147_1_1 and H_akashiwo_Contig2519_1_1)

170. 2.7.11.13-RXN
   ATP + a [mitogen-activated protein kinase]-L-threonine <=> a [mitogen-activated protein kinase] L-threonine phosphate + ADP + H+  (cytosol)
   Genes: (H_akashiwo_Contig297_15_1) or (H_akashiwo_Contig206_2_1) or (H_akashiwo_Contig1218_12_1) or (H_akashiwo_Contig35_43_1) or (H_akashiwo_Contig128_14_1) or (H_akashiwo_Contig1_202_1) or (H_akashiwo_Contig154_14_1)

171. GTP:AMP phosphotransferase
   a nucleoside triphosphate + AMP <=> a nucleoside diphosphate + ADP  (cytosol)
   Genes: H_akashiwo_Contig433_1_1

172. 2.7.7.8-RXN
   a single-stranded RNA + phosphate <=> a single-stranded RNA + a nucleoside diphosphate  (cytosol)
   Genes: (H_akashiwo_Contig3568_2_1) or (H_akashiwo_Contig1870_1_1 and H_akashiwo_Contig686_3_1) or (H_akashiwo_Contig2617_2_1 and H_akashiwo_Contig1071_1_1) or (H_akashiwo_Contig3568_2_1 and H_akashiwo_Contig2617_2_1 and H_akashiwo_Contig1071_1_1) or (H_akashiwo_Contig2443_3_1) or (H_akashiwo_Contig813_10_1)

173. nucleoside-diphosphatase
   a nucleoside diphosphate + H2O => a nucleoside 5'-monophosphate + phosphate + H+  (cytosol)
   Genes: (H_akashiwo_Contig1887_1_1 and H_akashiwo_Contig3_106_1) or (H_akashiwo_Contig1148_12_1) or (H_akashiwo_Contig63_49_1)

174. ATP:nucleoside-phosphate phosphotransferase
   a nucleoside 5'-monophosphate + ATP => a nucleoside diphosphate + ADP  (cytosol)
   Genes: H_akashiwo_Contig350_5_1 and H_akashiwo_Contig2113_2_1

175. NDP-glucose:D-fructose 2-alpha-D-glucosyltransferase
   a nucleoside diphosphate-glucose + D-fructofuranose <=> a nucleoside diphosphate + sucrose + H+  (cytosol)
   Genes: (H_akashiwo_Contig1726_1_1 and H_akashiwo_Contig1667_3_1) or (H_akashiwo_Contig1596_8_1 and H_akashiwo_Contig629_4_1)

176. TRNA-NUCLEOTIDYLTRANSFERASE-RXN
   a ribonucleic acid + phosphate <=> a ribonucleic acid + a nucleoside diphosphate  (cytosol)
   Genes: H_akashiwo_Contig2980_1_1

177. Escherichia coli ribonuclease I'
   a ribonucleic acid + H2O => an [RNA]-3'-ribonucleoside-3'-phosphate + a 5'-hydroxy-ribonucleotide-3'-[RNA] + H+  (cytosol)
   Genes: (H_akashiwo_Contig211_6_1) or (H_akashiwo_Contig211_7_1)

178. RNA cyclase
   an [RNA]-3'-ribonucleoside-3'-phosphate + ATP => an [RNA]-3'-ribonucleoside-2',3'-cyclophosphate + diphosphate + AMP  (cytosol)
   Genes: (H_akashiwo_Contig182_12_1) or (H_akashiwo_Contig100_22_1) or (H_akashiwo_Contig171_17_1) or (H_akashiwo_Contig279_6_1) or (H_akashiwo_Contig61_13_1)

179. RXN-17911
   an [RNA]-3'-ribonucleoside-2',3'-cyclophosphate + H2O => an [RNA]-3'-ribonucleoside-3'-phosphate + H+  (cytosol)

180. DNA-DIRECTED-RNA-POLYMERASE-RXN
   a nucleoside triphosphate + a ribonucleic acid => diphosphate + a ribonucleic acid  (cytosol)
   Genes: (H_akashiwo_Contig1_32_3) or (H_akashiwo_Contig1956_13_1) or (H_akashiwo_Contig149_14_1) or (H_akashiwo_Contig812_9_1) or (H_akashiwo_Contig1711_4_1) or (H_akashiwo_Contig2780_2_1 and H_akashiwo_Contig1824_13_1 and H_akashiwo_Contig2362_6_1 and H_akashiwo_Contig2362_7_1 and H_akashiwo_Contig2780_1_1) or (H_akashiwo_Contig861_13_1 and H_akashiwo_Contig861_14_1) or (H_akashiwo_Contig1324_6_1 and H_akashiwo_Contig806_6_1) or (H_akashiwo_Contig623_4_1) or (H_akashiwo_Contig473_4_1) or (H_akashiwo_Contig3_11_1) or (H_akashiwo_Contig62_30_1) or (H_akashiwo_Contig452_14_1) or (H_akashiwo_Contig939_8_1) or (H_akashiwo_Contig3_200_1) or (H_akashiwo_Contig328_15_1) or (H_akashiwo_Contig16_24_1) or (H_akashiwo_Contig1354_1_1) or (H_akashiwo_Contig2478_2_1) or (H_akashiwo_Contig1_35_1 and H_akashiwo_Contig1_32_3) or (H_akashiwo_Contig1418_11_1) or (H_akashiwo_Contig2804_3_1) or (H_akashiwo_Contig365_8_1 and H_akashiwo_Contig993_6_1) or (H_akashiwo_Contig31_24_1) or (H_akashiwo_Contig201_23_1 and H_akashiwo_Contig201_24_1) or (H_akashiwo_Contig216_4_1 and H_akashiwo_Contig401_5_1 and H_akashiwo_Contig1508_1_1)

181. ATP:polynucleotide adenylyltransferase
   ATP + a ribonucleic acid => diphosphate + a ribonucleic acid  (cytosol)
   Genes: (H_akashiwo_Contig1196_3_1) or (H_akashiwo_Contig41_4_1 and H_akashiwo_Contig1172_1_1)

182. RNA-DIRECTED-RNA-POLYMERASE-RXN
   a ribonucleic acid + a nucleoside triphosphate <=> a ribonucleic acid + diphosphate  (cytosol)
   Genes: H_akashiwo_Contig255_9_1

183. RNA uridylyltransferase
   a ribonucleic acid + UTP <=> a ribonucleic acid + diphosphate  (cytosol)
   Genes: H_akashiwo_Contig289_11_1

184. UTP:xylose-1-phosphate uridylyltransferase
   H+ + α-D-xylose 1-phosphate + UTP <=> UDP-α-D-xylose + diphosphate  (cytosol)
   Genes: (H_akashiwo_Contig3545_3_1 and H_akashiwo_Contig3352_2_1 and H_akashiwo_Contig223_15_1 and H_akashiwo_Contig2887_1_1 and H_akashiwo_Contig1106_2_1) or (H_akashiwo_Contig725_3_1) or (H_akashiwo_Contig563_2_1) or (H_akashiwo_Contig2094_1_1) or (H_akashiwo_Contig2055_3_1) or (H_akashiwo_Contig49_2_1) or (H_akashiwo_Contig462_2_1) or (H_akashiwo_Contig441_8_1)

185. UTP:N-acetyl-alpha-D-glucosamine-1-phosphate uridylyltransferase
   UTP + a sugar 1-phosphate + H+ <=> diphosphate + a UDP-sugar  (cytosol)
   Genes: (H_akashiwo_Contig153_16_1) or (H_akashiwo_Contig77_13_1) or (H_akashiwo_Contig2760_3_1) or (H_akashiwo_Contig725_3_1) or (H_akashiwo_Contig725_3_1 and H_akashiwo_Contig77_13_1) or (H_akashiwo_Contig3545_3_1 and H_akashiwo_Contig3352_2_1 and H_akashiwo_Contig223_15_1 and H_akashiwo_Contig2887_1_1 and H_akashiwo_Contig1106_2_1) or (H_akashiwo_Contig563_2_1) or (H_akashiwo_Contig441_8_1) or (H_akashiwo_Contig2094_1_1) or (H_akashiwo_Contig49_2_1) or (H_akashiwo_Contig2055_3_1) or (H_akashiwo_Contig462_2_1)

186. UDP-N-acetylglucosamine-lysosomal-enzyme N-acetylglucosaminephosphotransferase
   UDP-N-acetyl-α-D-glucosamine + an α-D-Man-(1→2)-α-D-Man-(1→2)-α-D-Man-(1→3)-[α-D-Man-(1→2)-α-D-Man-(1→3)-[α-D-Man-(1→6)]-α-D-Man-(1→6)]-β-D-Man-(1→4)-β-D-GlcNAc-(1→4)-α-D-GlcNAc-L-asparaginyl-[lysosomal protein] => an α-D-GlcNAc-(phospho)-6-α-D-Man-(1→2)-α-D-Man-(1→2)-α-D-Man-(1→3)-[α-D-Man-(1→2)-α-D-Man-(1→3)-[α-D-Man-(1→6)]-α-D-Man-(1→6)]-β-D-Man-(1→4)-β-D-GlcNAc-(1→4)-α-D-GlcNAc-L-asparaginyl-[lysosomal protein] + UMP + H+  (cytosol)
   Genes: (H_akashiwo_Contig471_2_1) or (H_akashiwo_Contig45_38_1)

187. ATP:alpha-glucan, water phosphotransferase
   an α-D-glucan + H2O + ATP => [6-O-phospho-α-glucan] + AMP + phosphate + 2 H+  (cytosol)
   Genes: (H_akashiwo_Contig898_3_1) or (H_akashiwo_Contig93_52_1) or (H_akashiwo_Contig80_16_1)

188. acylglycerol lipase
   a 1-acyl-sn-glycerol + H2O => glycerol + a fatty acid + H+  (cytosol)
   Genes: (H_akashiwo_Contig969_9_1) or (H_akashiwo_Contig564_11_1) or (H_akashiwo_Contig1178_4_2) or (H_akashiwo_Contig12_3_1) or (H_akashiwo_Contig37_5_1) or (H_akashiwo_Contig1731_2_1) or (H_akashiwo_Contig448_13_1) or (H_akashiwo_Contig501_6_1) or (H_akashiwo_Contig323_9_1 and H_akashiwo_Contig323_8_1) or (H_akashiwo_Contig652_2_1)

189. 1-alkyl-2-acetyl-sn-glycero-3-phosphocholine acetohydrolase
   H2O + a 2-acetyl-1-alkyl-sn-glycero-3-phosphocholine => acetate + a 1-alkyl-2-lyso-sn-glycero-3-phosphocholine + H+  (cytosol)
   Genes: (H_akashiwo_Contig1657_2_1 and H_akashiwo_Contig1657_1_1) or (H_akashiwo_Contig265_14_1) or (H_akashiwo_Contig2440_1_1)

190. 1-alkylglycerophosphocholine O-acyltransferase
   an acyl-CoA + a 1-alkyl-2-lyso-sn-glycero-3-phosphocholine <=> a plasmanylcholine + CoA  (cytosol)
   Genes: H_akashiwo_Contig5_69_1

191. RXN-22319
   acetic acid <=> H+ + acetate  (cytosol)

192. 4-Methylumbelliferyl-acetate acylhydrolase
   4-methylumbelliferyl acetate + H2O => H+ + acetate + 4-methylumbelliferone  (cytosol)
   Genes: H_akashiwo_Contig205_20_1 and H_akashiwo_Contig239_3_1

193. poly(A)-specific ribonuclease
   a mRNA with poly(A) tail + H2O => an mRNA + AMP  (cytosol)
   Genes: (H_akashiwo_Contig2754_4_2) or (H_akashiwo_Contig28_3_1 and H_akashiwo_Contig472_3_1) or (H_akashiwo_Contig522_4_1) or (H_akashiwo_Contig1198_6_1) or (H_akashiwo_Contig20_23_1) or (H_akashiwo_Contig3827_1_1 and H_akashiwo_Contig2127_2_1 and H_akashiwo_Contig3813_2_1) or (H_akashiwo_Contig2105_1_1) or (H_akashiwo_Contig3361_1_2) or (H_akashiwo_Contig3229_2_1)

194. palmitoyl-(protein) hydrolase
   a palmitoylated protein + H2O => palmitate + a protein  (cytosol)
   Genes: (H_akashiwo_Contig1229_6_1 and H_akashiwo_Contig1473_1_1) or (H_akashiwo_Contig501_6_1) or (H_akashiwo_Contig1191_5_1 and H_akashiwo_Contig853_5_1) or (H_akashiwo_Contig192_7_1) or (H_akashiwo_Contig2152_4_1)

195. 3.4.21.92-RXN
   a protein + H2O => 2 a peptide + 2 H+  (cytosol)
   Genes: (H_akashiwo_Contig28_34_2) or (H_akashiwo_Contig772_10_1)

196. 3.4.21.92-RXN
   H2O + a protein => 2 a peptide + 2 H+  (cytosol)
   Genes: (H_akashiwo_Contig1148_8_1) or (H_akashiwo_Contig301_3_1)

197. 3.4.21.92-RXN
   H2O + a protein => 2 a peptide  (cytosol)
   Genes: H_akashiwo_Contig372_4_1 and H_akashiwo_Contig59_20_1 and H_akashiwo_Contig2918_8_1

198. 3.4.21.92-RXN
   H2O + a protein => 2 a peptide + 2 H+  (cytosol)
   Genes: (H_akashiwo_Contig3539_3_1 and H_akashiwo_Contig3047_4_1 and H_akashiwo_Contig3047_3_1) or (H_akashiwo_Contig3539_5_1) or (H_akashiwo_Contig3539_3_1 and H_akashiwo_Contig3539_5_1 and H_akashiwo_Contig3047_4_1 and H_akashiwo_Contig3047_3_1)

199. 3.4.21.92-RXN
   a protein + H2O => 2 a peptide + 2 H+  (cytosol)
   Genes: H_akashiwo_Contig3_94_1

200. 3.4.21.92-RXN
   a protein + H2O => 2 a peptide + 2 H+  (cytosol)
   Genes: (H_akashiwo_Contig864_3_1) or (H_akashiwo_Contig258_24_1)

201. 3.4.21.92-RXN
   a protein + ATP + 2 H2O => 2 a peptide + ADP + phosphate + 3 H+  (cytosol)
   Genes: (H_akashiwo_Contig38_61_1) or (H_akashiwo_Contig131_11_1) or (H_akashiwo_Contig1605_3_2) or (H_akashiwo_Contig792_7_1) or (H_akashiwo_Contig419_6_1) or (H_akashiwo_Contig22_52_1) or (H_akashiwo_Contig22_53_1)

202. 3.4.21.92-RXN
   a protein + H2O => 2 a peptide + 2 H+  (cytosol)
   Genes: (H_akashiwo_Contig1_263_1 and H_akashiwo_Contig1_261_1) or (H_akashiwo_Contig810_13_1) or (H_akashiwo_Contig3_203_1) or (H_akashiwo_Contig1365_5_1)

203. 3.4.21.92-RXN
   a protein + H2O => 2 a peptide + 2 H+  (cytosol)
   Genes: (H_akashiwo_Contig2606_13_1) or (H_akashiwo_Contig266_6_1) or (H_akashiwo_Contig3_29_1) or (H_akashiwo_Contig3_203_1) or (H_akashiwo_Contig2967_1_1) or (H_akashiwo_Contig810_13_1) or (H_akashiwo_Contig2606_13_1 and H_akashiwo_Contig266_6_1) or (H_akashiwo_Contig1365_5_1) or (H_akashiwo_Contig17_12_1) or (H_akashiwo_Contig914_15_1 and H_akashiwo_Contig2389_2_1 and H_akashiwo_Contig22_13_2 and H_akashiwo_Contig798_9_1 and H_akashiwo_Contig433_9_1 and H_akashiwo_Contig230_4_1 and H_akashiwo_Contig436_11_1)

204. 3.4.21.92-RXN
   H2O + a protein => 2 a peptide + 2 H+  (cytosol)
   Genes: (H_akashiwo_Contig1365_5_1) or (H_akashiwo_Contig623_4_1) or (H_akashiwo_Contig810_13_1) or (H_akashiwo_Contig3_203_1) or (H_akashiwo_Contig2967_1_1) or (H_akashiwo_Contig3_29_1)

205. 3.4.21.92-RXN
   H2O + a protein => 2 a peptide + 2 H+  (cytosol)
   Genes: H_akashiwo_Contig17_12_1

206. 3.4.21.92-RXN
   H2O + a protein => 2 a peptide + 2 H+  (cytosol)
   Genes: H_akashiwo_Contig585_1_1

207. 3.4.21.92-RXN
   H2O + a protein => 2 H+ + 2 a peptide  (cytosol)
   Genes: H_akashiwo_Contig17_12_1

208. 3.4.21.92-RXN
   a protein + H2O => 2 a peptide + 2 H+  (cytosol)
   Genes: (H_akashiwo_Contig914_15_1 and H_akashiwo_Contig2389_2_1 and H_akashiwo_Contig22_13_2 and H_akashiwo_Contig798_9_1 and H_akashiwo_Contig433_9_1 and H_akashiwo_Contig230_4_1 and H_akashiwo_Contig436_11_1) or (H_akashiwo_Contig3_203_1)

209. 3.4.21.92-RXN
   H2O + a protein => 2 a peptide + 2 H+  (cytosol)
   Genes: H_akashiwo_Contig914_15_1 and H_akashiwo_Contig2389_2_1 and H_akashiwo_Contig22_13_2 and H_akashiwo_Contig798_9_1 and H_akashiwo_Contig433_9_1 and H_akashiwo_Contig230_4_1 and H_akashiwo_Contig436_11_1

210. 3.4.21.92-RXN
   H2O + a protein => 2 a peptide + 2 H+  (cytosol)
   Genes: (H_akashiwo_Contig521_7_2) or (H_akashiwo_Contig412_1_1)

211. 3.4.21.92-RXN
   H2O + a protein => 2 a peptide + 2 H+  (cytosol)
   Genes: H_akashiwo_Contig1148_4_1 and H_akashiwo_Contig17_115_1

212. 3.4.21.92-RXN
   a protein + H2O => 2 a peptide + 2 H+  (cytosol)
   Genes: (H_akashiwo_Contig3_183_1) or (H_akashiwo_Contig3_184_1)

213. 3.4.21.92-RXN
   a protein + H2O => 2 a peptide + 2 H+  (cytosol)
   Genes: (H_akashiwo_Contig17_114_1) or (H_akashiwo_Contig1710_1_1)

214. 3.4.21.92-RXN
   a protein + H2O => 2 a peptide + 2 H+  (cytosol)
   Genes: (H_akashiwo_Contig17_114_1 and H_akashiwo_Contig1710_1_1) or (H_akashiwo_Contig1055_1_1) or (H_akashiwo_Contig1148_4_1 and H_akashiwo_Contig17_115_1) or (H_akashiwo_Contig17_115_1)

215. 3.4.21.92-RXN
   a protein + H2O => 2 a peptide + 2 H+  (cytosol)
   Genes: H_akashiwo_Contig17_115_1

216. 3.4.21.92-RXN
   H2O + a protein => 2 a peptide + 2 H+  (cytosol)
   Genes: (H_akashiwo_Contig1148_4_1 and H_akashiwo_Contig17_115_1) or (H_akashiwo_Contig1055_1_1) or (H_akashiwo_Contig17_115_1) or (H_akashiwo_Contig521_7_2)

217. 3.4.21.92-RXN
   H2O + a protein => 2 a peptide + 2 H+  (cytosol)
   Genes: (H_akashiwo_Contig117_9_1) or (H_akashiwo_Contig1348_7_1)

218. 3.4.21.92-RXN
   H2O + a protein => 2 a peptide + 2 H+  (cytosol)
   Genes: (H_akashiwo_Contig1526_6_1) or (H_akashiwo_Contig2572_1_1)

219. 3.4.21.92-RXN
   H2O + a protein => 2 a peptide + 2 H+  (cytosol)
   Genes: (H_akashiwo_Contig117_9_1) or (H_akashiwo_Contig1348_7_1)

220. 3.4.21.92-RXN
   H2O + a protein => 2 H+ + 2 a peptide  (cytosol)
   Genes: (H_akashiwo_Contig1219_2_1 and H_akashiwo_Contig2269_1_1 and H_akashiwo_Contig1219_6_1) or (H_akashiwo_Contig659_1_1)

221. 3.4.21.92-RXN
   H2O + a protein => 2 a peptide + 2 H+  (cytosol)
   Genes: H_akashiwo_Contig598_2_1

222. 3.4.21.92-RXN
   H2O + a protein => 2 a peptide + 2 H+  (cytosol)
   Genes: (H_akashiwo_Contig143_2_1) or (H_akashiwo_Contig894_8_1) or (H_akashiwo_Contig1755_1_1) or (H_akashiwo_Contig1803_1_1 and H_akashiwo_Contig379_3_1 and H_akashiwo_Contig317_23_1) or (H_akashiwo_Contig2812_3_1) or (H_akashiwo_Contig297_10_1) or (H_akashiwo_Contig73_32_1) or (H_akashiwo_Contig1409_5_1) or (H_akashiwo_Contig1803_1_1) or (H_akashiwo_Contig921_3_2) or (H_akashiwo_Contig457_6_1) or (H_akashiwo_Contig1734_1_1) or (H_akashiwo_Contig46_5_1) or (H_akashiwo_Contig2_2_1) or (H_akashiwo_Contig571_11_1) or (H_akashiwo_Contig236_2_2) or (H_akashiwo_Contig234_6_1 and H_akashiwo_Contig308_15_2) or (H_akashiwo_Contig234_6_1 and H_akashiwo_Contig236_2_2 and H_akashiwo_Contig308_15_2) or (H_akashiwo_Contig921_3_2 and H_akashiwo_Contig15_27_1) or (H_akashiwo_Contig478_1_1 and H_akashiwo_Contig488_7_1) or (H_akashiwo_Contig747_2_1 and H_akashiwo_Contig1889_2_1) or (H_akashiwo_Contig1417_6_1) or (H_akashiwo_Contig1599_4_1 and H_akashiwo_Contig1550_3_1) or (H_akashiwo_Contig118_41_1 and H_akashiwo_Contig1014_2_1) or (H_akashiwo_Contig488_8_1) or (H_akashiwo_Contig286_14_1) or (H_akashiwo_Contig1063_5_1) or (H_akashiwo_Contig305_18_1) or (H_akashiwo_Contig2449_5_1) or (H_akashiwo_Contig1184_2_1) or (H_akashiwo_Contig488_9_1)

223. 3.6.4.7-RXN
   a protein [cytosol] + ATP [cytosol] + H2O [cytosol] => a protein [extracellular] + ADP [cytosol] + phosphate [cytosol] + H+ [cytosol]
   Genes: H_akashiwo_Contig165_6_1

224. proteasome-activating
   ATP + H2O + a protein => ADP + phosphate + H+ + an unfolded protein  (cytosol)
   Genes: (H_akashiwo_Contig8_126_1) or (H_akashiwo_Contig547_1_1) or (H_akashiwo_Contig25_17_1) or (H_akashiwo_Contig1599_4_1 and H_akashiwo_Contig1550_3_1)

225. ATP phosphohydrolase (protein-secreting)
   an unfolded protein + ATP + H2O => a protein + ADP + phosphate + H+  (cytosol)
   Genes: (H_akashiwo_Contig2713_4_1 and H_akashiwo_Contig148_24_1) or (H_akashiwo_Contig3271_2_3) or (H_akashiwo_Contig1032_3_1 and H_akashiwo_Contig1150_3_1) or (H_akashiwo_Contig1613_6_1) or (H_akashiwo_Contig204_9_1 and H_akashiwo_Contig848_6_1) or (H_akashiwo_Contig886_1_1 and H_akashiwo_Contig1717_3_1) or (H_akashiwo_Contig569_5_1) or (H_akashiwo_Contig472_13_1 and H_akashiwo_Contig28_15_2) or (H_akashiwo_Contig1820_1_1) or (H_akashiwo_Contig2713_4_1 and H_akashiwo_Contig2040_7_1 and H_akashiwo_Contig803_7_1 and H_akashiwo_Contig148_24_1 and H_akashiwo_Contig62_11_1 and H_akashiwo_Contig342_9_1) or (H_akashiwo_Contig186_7_1) or (H_akashiwo_Contig1664_3_1 and H_akashiwo_Contig1395_1_1) or (H_akashiwo_Contig109_11_1) or (H_akashiwo_Contig1537_2_1 and H_akashiwo_Contig580_1_1)

226. L-arginyl-tRNA:protein arginyltransferase
   an L-arginyl-[tRNAArg] + a protein => a tRNAArg + an N-terminal arginyl-[protein]  (cytosol)
   Genes: H_akashiwo_Contig292_15_1 and H_akashiwo_Contig341_16_1

227. ATP-dependent HslV-HslU proteinase
   a protein + ATP + H2O => 2 a peptide + ADP + phosphate  (cytosol)
   Genes: H_akashiwo_Contig2161_5_1 and H_akashiwo_Contig1904_3_1

228. ABC-type peptide transporter
   a protein [cytosol] + H2O [cytosol] + ATP [cytosol] => a protein [extracellular] + phosphate [cytosol] + ADP [cytosol] + H+ [cytosol]
   Genes: (H_akashiwo_Contig700_1_1 and H_akashiwo_Contig1773_12_1) or (H_akashiwo_Contig64_11_1) or (H_akashiwo_Contig57_54_1) or (H_akashiwo_Contig1773_13_1) or (H_akashiwo_Contig700_1_1 and H_akashiwo_Contig1773_12_1 and H_akashiwo_Contig1773_13_1) or (H_akashiwo_Contig64_12_1) or (H_akashiwo_Contig63_31_1) or (H_akashiwo_Contig2449_6_1)

229. RXN0-3221
   a protein + H2O => 2 a peptide + 2 H+  (cytosol)
   Genes: (H_akashiwo_Contig2265_4_1) or (H_akashiwo_Contig346_2_1 and H_akashiwo_Contig1399_3_1) or (H_akashiwo_Contig4268_2_1) or (H_akashiwo_Contig117_9_1) or (H_akashiwo_Contig2590_2_2) or (H_akashiwo_Contig1616_4_1 and H_akashiwo_Contig5_56_1 and H_akashiwo_Contig700_9_1)

230. 3.4.11.2-RXN
   a protein + H2O => 2 a peptide + 2 H+  (cytosol)
   Genes: (H_akashiwo_Contig312_11_1) or (H_akashiwo_Contig2631_2_1) or (H_akashiwo_Contig1966_4_1) or (H_akashiwo_Contig5_25_1) or (H_akashiwo_Contig252_1_1) or (H_akashiwo_Contig2498_2_1) or (H_akashiwo_Contig210_21_1)

231. long-chain fatty acid [acyl-carrier-protein] ligase
   palmitate + a soluble [acyl-carrier protein] + ATP => a palmitoyl-[acp] + AMP + diphosphate  (cytosol)
   Genes: H_akashiwo_Contig1671_5_1

232. Hje endonuclease
   DNA combined with exogenous DNA to form a recombinational junction + H2O => resolution of recombinational junction formation of two intact strands  (cytosol)
   Genes: H_akashiwo_Contig2579_2_1

233. 3 tRNase
   a tRNA precursor + H2O => mature tRNA + a single-stranded oligoribonucleotide  (cytosol)
   Genes: (H_akashiwo_Contig1148_12_1) or (H_akashiwo_Contig63_23_1) or (H_akashiwo_Contig93_36_1) or (H_akashiwo_Contig1904_7_1 and H_akashiwo_Contig1904_6_1) or (H_akashiwo_Contig2475_4_1) or (H_akashiwo_Contig2095_1_1 and H_akashiwo_Contig1758_10_1 and H_akashiwo_Contig353_5_1)

234. RNase E
   RNase E degradation substrate mRNA + H2O => an mRNA fragment  (cytosol)
   Genes: H_akashiwo_Contig6_164_1

235. RNase III
   RNase III mRNA processing substrate + 2 H2O => RNase III processing product mRNA + 2 an mRNA fragment  (cytosol)
   Genes: (H_akashiwo_Contig485_12_1) or (H_akashiwo_Contig831_6_1) or (H_akashiwo_Contig463_13_1) or (H_akashiwo_Contig831_7_1) or (H_akashiwo_Contig688_7_1)

236. RNA*DNA hybrid ribonucleotidohydrolase
   a RNA-DNA hybrid + H2O => DNA + a nucleoside 5'-monophosphate  (cytosol)
   Genes: (H_akashiwo_Contig1197_1_1) or (H_akashiwo_Contig775_12_1 and H_akashiwo_Contig775_13_1) or (H_akashiwo_Contig518_7_1) or (H_akashiwo_Contig312_11_1 and H_akashiwo_Contig2631_2_1 and H_akashiwo_Contig1966_4_1 and H_akashiwo_Contig2498_2_1 and H_akashiwo_Contig210_21_1) or (H_akashiwo_Contig636_10_1 and H_akashiwo_Contig958_4_1) or (H_akashiwo_Contig640_9_1 and H_akashiwo_Contig15_58_1)

237. 5-(Methylthio)-2,3-dioxopentyl-phosphate phosphohydrolase
   5-(methylsulfanyl)-2,3-dioxopentyl 1-phosphate + H2O => H+ + 1,2-dihydroxy-5-(methylsulfanyl)pent-1-en-3-one + phosphate  (cytosol)
   Genes: H_akashiwo_Contig79_45_3 and H_akashiwo_Contig2035_6_1 and H_akashiwo_Contig18_4_1

238. Staphylococcus aureus nuclease
   a generic polynucleotide substrate + H2O => a 3' phosphooligonucleotide RNA + a nucleoside 3'-monophosphate  (cytosol)
   Genes: (H_akashiwo_Contig2680_3_1 and H_akashiwo_Contig1132_3_1) or (H_akashiwo_Contig1012_2_1 and H_akashiwo_Contig3794_1_1)

239. 3',5'-cyclic-nucleotide phosphodiesterase
   a nucleoside cyclic 3',5'-monophosphate + H2O => a nucleoside 5'-monophosphate + H+  (cytosol)
   Genes: (H_akashiwo_Contig305_17_1) or (H_akashiwo_Contig36_8_1) or (H_akashiwo_Contig541_7_1 and H_akashiwo_Contig2_77_1 and H_akashiwo_Contig31_13_1) or (H_akashiwo_Contig100_5_1 and H_akashiwo_Contig3277_2_1) or (H_akashiwo_Contig408_4_1) or (H_akashiwo_Contig31_13_1) or (H_akashiwo_Contig4036_1_1)

240. alkylglycerophosphoethanolamine phosphodiesterase
   a 1-alkyl-2-lyso-sn-glycero-3-phosphoethanolamine + H2O => ethanolamine + a 1-alkyl-sn-glycerol 3-phosphate + H+  (cytosol)
   Genes: H_akashiwo_Contig8_14_1